Target: Myog
Organism: Mus musculus (translated from human by orthology)
Evidence: text mining, prediction, high-throughput screens or automatic expansion of pathway diagrams; not curated as such by hand
Identifier: P12979
Protein name: Myogenin

Text-mined or predicted regulation:
- Jun (Transcription factor Jun) induces transcription of Myog [ExTRI, GEREDB; PMID 1313772, 1325437, 8264634, 8398078]
- Myf6 (Myogenic factor 6) represses transcription of Myog [ExTRI, GEREDB; PMID 2560751, 7797078, 7852366, 9186058]
- Pax3 induces transcription of Myog [ExTRI, GEREDB; PMID 11262400, 22710712]
- Smad3 (SMAD family member 3) induces transcription of Myog [GEREDB; PMID 18753451, 20471380]
- Tbp (TATA-box-binding protein) induces transcription of Myog [ExTRI, PAZAR, DoRothEA confidence D; PMID 8264638, 9571041]
- Bhlhe41 (Class E basic helix-loop-helix protein 41) induces transcription of Myog [ExTRI; PMID 23087213]
- Dnmt3a (DNA (cytosine-5)-methyltransferase 3A) induces transcription of Myog [ExTRI; PMID 22426358]
- Ezh2 (Histone-lysine N-methyltransferase EZH2) induces transcription of Myog [ExTRI; PMID 22426358]
- Fos (Protein c-Fos) induces transcription of Myog [ExTRI; PMID 1313772]
- Gata4 (Transcription factor GATA-4) induces transcription of Myog [ExTRI; PMID 22773876]
- Hr induces transcription of Myog [ExTRI; PMID 11877392]
- Id1 (DNA-binding protein inhibitor ID-1) induces transcription of Myog [ExTRI; PMID 16901893]
- Mef2d induces transcription of Myog [ExTRI; PMID 23523791]
- Myc (Myc proto-oncogene protein) induces transcription of Myog [ExTRI; PMID 12101422]
- Myrf (Myelin regulatory factor) induces transcription of Myog [ExTRI; PMID 12694204]
- Nfatc1 induces transcription of Myog [GEREDB; PMID 15930130]
- Nfatc3 induces transcription of Myog [ExTRI; PMID 18676376]
- Pax7 (Paired box protein Pax-7) induces transcription of Myog [ExTRI; PMID 22710712]
- Pbx1 (Pre-B-cell leukemia transcription factor 1) induces transcription of Myog [ExTRI; PMID 15870273]
- Smarce1 (SWI/SNF-related matrix-associated actin-dependent regulator of chromatin subfamily E member 1) induces transcription of Myog [ExTRI; PMID 21543328]
- Tal1 (T-cell acute lymphocytic leukemia protein 1 homolog) induces transcription of Myog [ExTRI; PMID 22773876]
- Tcf12 (Transcription factor 12) induces transcription of Myog [ENCODE-distal, ExTRI; PMID 16847330]
- Tcf3 induces transcription of Myog [GEREDB; PMID 15322112]
- Tfe3 (Transcription factor E3) induces transcription of Myog [ExTRI; PMID 23211595]
- Tshz3 induces transcription of Myog [ExTRI; PMID 21543328]
- Zbtb38 induces transcription of Myog [ExTRI; PMID 21625269]
- Zfhx3 represses transcription of Myog [GEREDB; PMID 11312261]
- Znf32 (Zinc finger protein 32) represses transcription of Myog [GEREDB; PMID 20235149]
- Transcription factors without a cited paper, each regulates transcription of Myog: Bcl11a, Egr1, Ep300, Jund, Max, Nanog, Pou5f1, Rad21, Sp1, Taf7 [ENCODE-distal]; Ctcf [PAZAR, DoRothEA confidence D]; Esr1 [HOCOMOCO, PAZAR, DoRothEA confidence C]
- Transcription factors without a cited paper, each induces transcription of Myog: Neurod1 [ORegAnno, DoRothEA confidence D]